A KEGG organism pathway
Organism: Chryseobacterium sp. StRB126 (Prokaryotes > Bacteria > Bacteroidota > Chryseobacterium)
Genes are placed on KEGG's reference pathway by orthology. The organism may not use every step.

[Reactions]
L-Asparagine => L-Aspartate. L-Asparagine + H2O <=> L-Aspartate + Ammonia (R00485, EC 3.5.1.1). Catalysed by L-asparaginase: ansB2 (CHSO_1127); L-asparaginase / beta-aspartyl-peptidase: ans (CHSO_2862).
3-Cyano-L-alanine => gamma-Glutamyl-beta-cyanoalanine. 3-Cyano-L-alanine + L-Glutamate <=> gamma-Glutamyl-beta-cyanoalanine + H2O (R03970, EC 2.3.2.2). Catalysed by gamma-glutamyltranspeptidase / glutathione hydrolase: CHSO_1734.
3-Aminopropiononitrile => gamma-Glutamyl-beta-aminopropiononitrile. 3-Aminopropiononitrile + L-Glutamate <=> gamma-Glutamyl-beta-aminopropiononitrile + H2O (R03971, EC 2.3.2.2). Catalysed by gamma-glutamyltranspeptidase / glutathione hydrolase: CHSO_1734.
Dhurrin => (S)-4-Hydroxymandelonitrile. Dhurrin + H2O <=> (S)-4-Hydroxymandelonitrile + beta-D-Glucose (R10035, EC 3.2.1.21). Catalysed by beta-glucosidase: CHSO_2276, CHSO_3177, bgxA (CHSO_3263), CHSO_3266, CHSO_3296, CHSO_3574.
Glycine <=> L-Serine. 5,10-Methylenetetrahydrofolate + Glycine + H2O <=> Tetrahydrofolate + L-Serine (R00945, EC 2.1.2.1). Catalysed by glycine hydroxymethyltransferase: CHSO_4009.
Prunasin => Mandelonitrile. Prunasin + H2O <=> Mandelonitrile + D-Glucose (R02558, EC 3.2.1.21). Catalysed by beta-glucosidase: CHSO_2276, CHSO_3177, bgxA, CHSO_3266, CHSO_3296, CHSO_3574.
Amygdalin => Prunasin. Prunasin + D-Glucose <=> Amygdalin + H2O (R02985, EC 3.2.1.21). Catalysed by beta-glucosidase: CHSO_2276, CHSO_3177, bgxA, CHSO_3266, CHSO_3296, CHSO_3574.
Lotaustralin => (2R)-2-Hydroxy-2-methylbutanenitrile. Lotaustralin + H2O <=> (2R)-2-Hydroxy-2-methylbutanenitrile + beta-D-Glucose (R10039, EC 3.2.1.21). Catalysed by beta-glucosidase: CHSO_2276, CHSO_3177, bgxA, CHSO_3266, CHSO_3296, CHSO_3574.
Linamarin => Acetone cyanohydrin. Linamarin + H2O <=> Acetone cyanohydrin + beta-D-Glucose (R10040, EC 3.2.1.21). Catalysed by beta-glucosidase: CHSO_2276, CHSO_3177, bgxA, CHSO_3266, CHSO_3296, CHSO_3574.

[Compounds on the reference map, across all species]
Ammonia; Glycine; L-Aspartate; L-Serine; L-Phenylalanine; L-Tyrosine; L-Cysteine; L-Asparagine; L-Valine; Glutamate; L-Isoleucine; Formamide; Mandelonitrile; Prunasin; Hydrogen cyanide; Alanine; Linamarin; 3-Cyano-L-alanine; Acetone cyanohydrin; N-Hydroxy-L-tyrosine; (E)-2-Methylpropanal oxime; (S)-4-Hydroxymandelonitrile; (E)-4-Hydroxyphenylacetaldoxime; Dhurrin; 3-Aminopropiononitrile; gamma-Glutamyl-beta-cyanoalanine; alpha-Aminopropiononitrile; gamma-Amino-gamma-cyanobutanoate; gamma-Glutamyl-beta-aminopropiononitrile; Amygdalin; Lotaustralin; N,N-Dihydroxy-L-tyrosine; Phenylacetonitrile; (Z)-Phenylacetaldehyde oxime; (2R)-2-Hydroxy-2-methylbutanenitrile; (E)-2-Methylbutanal oxime; N-Hydroxy-L-phenylalanine; (E)-Phenylacetaldoxime; N,N-Dihydroxy-L-phenylalanine; N-Hydroxy-L-isoleucine; N,N-Dihydroxy-L-isoleucine; (Z)-2-Methylbutanal oxime; N-Hydroxy-L-valine; N,N-Dihydroxy-L-valine; (Z)-2-Methylpropanal oxime

This pathway is Cyanoamino acid metabolism - Chryseobacterium sp. StRB126.
KEGG pathway chz00460
Class: Metabolism > Metabolism of other amino acids

[Related pathways]
Alanine, aspartate and glutamate metabolism; Glycine, serine and threonine metabolism; Cysteine and methionine metabolism; Valine, leucine and isoleucine biosynthesis; Tyrosine metabolism; Phenylalanine metabolism; beta-Alanine metabolism; Selenocompound metabolism; D-Amino acid metabolism; Glutathione metabolism; Nitrogen metabolism
